adenine and adenosine salvage VI

Organism: Oryza glaberrima
Source: OglaberrimaCyc enzyme list, placed on PMN pathways by enzyme name (computationally predicted pathway/genome database)

Identifier: PWY-6619
Pathway class: Adenine and Adenosine Salvage
Evidence in the reference record: computational

Summary (from the reference record of this pathway):
Adenosine nucleotides can be synthesized de novo. In that route AMP (AMP) is synthesized via inosine-5'-phosphate (IMP) and adenylo-succinate, which is converted to AMP by the action of adenylosuccinate lyase (see adenosine nucleotides de novo biosynthesis). Note that the free base adenine or the ribonucleoside adenosine are not produced via the de novo pathway. Many organisms can also recycle adenosine nucleotides by a combination of degradation and salvage pathways. The degradation pathways are responsible for the conversion of the nucleotides to the nucleoside (adenosine) and free base form (adenine), and further degradation to compounds that can be catabolized to basic building blocks (for example, see adenosine nucleotides degradation II). However, both adenosine and adenine can be salvaged by certain enzymes, and be converted back to nucleotide form. The enzyme adenosine kinase (EC 2.7.1.20) can phosphorylate adenosine directly to the mono-nucleotide AMP. The enzyme has been described in bacteria, yeast, plants and animals [PMID 5092557, 8577746, 11115893, 16511094, 17869216, 19329636]. Other routes from adenosine to AMP involve two steps, and are described in adenine and adenosine salvage I and adenine and adenosine salvage II. Either of these routes enables the organism to salvage the degradation products of adenosine nucleotides, and recycle them back to nucleotide form.

Steps:
1. adenosine + ATP => H+ + AMP + ADP (EC 2.7.1.20; ADENOSINE-KINASE-RXN)
   enzyme: adenosine kinase, encoded by ORGLA04G0159400, ORGLA10G0144800, ORGLA02G0213900

Genes (3): ORGLA04G0159400, ORGLA10G0144800, ORGLA02G0213900
